Organism: Homo sapiens

Components:
- SETDB1 (Histone-lysine N-methyltransferase SETDB1, UniProt Q15047)
- ATF7IP (Activating transcription factor 7-interacting protein 1, UniProt Q6VMQ6)

hu.MAP: huMAP3_04847.1
Evidence: machine learning method evidence used in automatic assertion (ECO:0008004)

Complex: Predicted complex ATF7IP-SETDB1
Complex Portal accession: CPX-15640